Multi-process regulation > UPR (Unfolded Protein Response) signalling
Oryza sativa Japonica Group, MapMan bin assignment (MapMan store resource 541)

Identifier: 27.11
Parent bin: Multi-process regulation
Child terms with annotated genes: Multi-process regulation > UPR (Unfolded Protein Response) signalling > IRE1-bZIP60 pathway (20); Multi-process regulation > UPR (Unfolded Protein Response) signalling > S1P/S2P-bZIP17/28 pathway (7)

Multi-process regulation > UPR (Unfolded Protein Response) signalling > IRE1-bZIP60 pathway (20):
LOC107277099, LOC107277643, LOC107278592, LOC4325376, LOC4325559, LOC4341223, LOC4341554, LOC4342263, LOC4342272, LOC4342273, LOC4342274, LOC4343198, LOC4344086, LOC4350840, LOC4350841, LOC4352535, LOC9267105, LOC9268981, LOC_Os10g37400, LOC_Os11g38240

Multi-process regulation > UPR (Unfolded Protein Response) signalling > S1P/S2P-bZIP17/28 pathway (7):
- BZIP39 (bZIP transcription factor 39-like)
- LOC4324173 (membrane-bound transcription factor site-2 protease homolog)
- LOC4328013 (BAG family molecular chaperone regulator 7)
- LOC4339855 (BAG family molecular chaperone regulator 7)
- LOC4340224 (subtilisin-like protease SBT6.1)
- LOC4341554 (bZIP transcription factor 50-like)
- LOC4344086 (bZIP transcription factor 60-like)
